Pathway: ABC transporters - Lactobacillus crispatus
KEGG pathway lcr02010
Organism: Lactobacillus crispatus (Prokaryotes > Bacteria > Bacilli > Lactobacillus)
Derived from the reference map by orthology, which does not show that the pathway is active here.
Class: Environmental Information Processing > Membrane transport

The ATP-binding cassette (ABC) transporters form one of the largest known protein families, and are widespread in bacteria, archaea, and eukaryotes. They couple ATP hydrolysis to active transport of a wide variety of substrates such as ions, sugars, lipids, sterols, peptides, proteins, and drugs. The structure of a prokaryotic ABC transporter usually consists of three components; typically two integral membrane proteins each having six transmembrane segments, two peripheral proteins that bind and hydrolyze ATP, and a periplasmic (or lipoprotein) substrate-binding protein. Many of the genes for the three components form operons as in fact observed in many bacterial and archaeal genomes. On the other hand, in a typical eukaryotic ABC transporter, the membrane spanning protein and the ATP-binding protein are fused, forming a multi-domain protein with the membrane-spanning domain (MSD) and the nucleotide-binding domain (NBD).

Interactions and regulation (reference wiring, genes placed by orthology):
- Orthophosphate is linked to the complex of pstB1/pstB2 + pstA + pstC + pstS (relation type not given).
- Orthophosphoric monoester is linked to the complex of phnC + phnE1/phnE2 + phnD1/phnD2 (relation type not given).
- Teichoic acid is linked to LCRIS_01156 [tagG] (relation type not given).
- L-Aspartate/L-Glutamate/L-Glutamine is linked to the complex of glnH1/glnH2 + glnM/glnP2 + glnQ2 (relation type not given).
- Spermidine/Putrescine is linked to the complex of potA + potB + potC + potD (relation type not given).
- L-Arginine/L-Lysine/L-Histidine is linked to the complex of glnP1 + glnQ1 (relation type not given).
- Maltose/Maltodextrin is linked to msmK1 group (msmK1, msmK2, malK, LCRIS_01672 [msmX]) (relation type not given).
- Galactose oligosaccharide/Cyclomaltodextrin/Maltodextrin is linked to the complex of msmK1 group + malG + malF + malE1/malE2 (relation type not given).
- L-Lysine is linked to the complex of LCRIS_00097 [lysY] + LCRIS_00098 [lysX1] (relation type not given).
- Melibiose/Raffinose/Isomaltotriose is linked to the complex of msmK1 group + msmG + msmF + msmE (relation type not given).
- Mannitol/D-Sorbitol is linked to msmK1 group (relation type not given).
- D-Methionine is linked to the complex of metN + metI + metQ1/metQ2 (relation type not given).
- Sucrose/Maltose/alpha,alpha-Trehalose is linked to msmK1 group (relation type not given).
- Oligopeptide is linked to the complex of oppF1 + oppD1 + oppC1 + oppB1 + oppA3 group (oppA3, LCRIS_00200 [oppA], LCRIS_00201 [oppA], LCRIS_00513 [oppA], LCRIS_01693 [oppA]) (relation type not given).
- Cellobiose is linked to msmK1 group (relation type not given).
- alpha-1,5-L-Arabinobiose/alpha-1,5-L-Arabinotriose/alpha-1,5-L-Arabinotetraose is linked to msmK1 group (relation type not given).
- Chitobiose is linked to msmK1 group (relation type not given).
- D-Glucose/D-Mannose is linked to msmK1 group (relation type not given).
- Adenosine/Inosine/Uridine is linked to the complex of bmpA1/bmpA2 + LCRIS_01987 [nupC] + LCRIS_01985 [nupA] + LCRIS_01986 [nupB] (relation type not given).
- Biotin is linked to the complex of cbiQ1/cbiQ2/cbiQ3 + cbiO2 + cbiO3 (relation type not given).

Genes:
- potD (LCRIS_00720): Spermidine/putrescine ABC transporter, spermidine/putrescine-binding protein (PotD) [K11069]
- potC (LCRIS_00719): Spermidine/putrescine ABC transporter, permease protein (PotC) [K11070]
- potB (LCRIS_00718): Spermidine/putrescine ABC transporter, permease protein (PotB) [K11071]
- potA (LCRIS_00717): Spermidine/putrescine ABC transporter, ATP-binding protein (PotA) [K11072; EC 7.6.2.11]
- msmK1 (LCRIS_00502): Sugar ABC transporter, ATP-binding protein [K10112; EC 7.5.2.-]
- msmK2 (LCRIS_01404): Sugar ABC transporter, ATP-binding protein [K10112; EC 7.5.2.-]
- LCRIS_01672: ABC transporter, ATP-binding protein [K10112; EC 7.5.2.-]
- malK (LCRIS_01893): Maltose ABC transporter, ATP-binding protein [K10112; EC 7.5.2.-]
- malE1 (LCRIS_01443): Maltose/maltodextrin ABC transporter, maltose/maltodextrin-binding protein [K15770]
- malE2 (LCRIS_01892): Maltose ABC transporter, maltose-binding protein [K15770]
- malF (LCRIS_01891): Maltose ABC transporter, permease protein [K15771]
- malG (LCRIS_01890): Maltose ABC transporter, permease protein [K15772]
- msmE (LCRIS_01407): Sugar ABC transporter, sugar-binding protein [K10117]
- msmF (LCRIS_01406): Sugar ABC transporter, permease protein [K10118]
- msmG (LCRIS_01405): Sugar ABC transporter, permease protein [K10119]
- bmpA1 (LCRIS_01983): Lipoprotein A-antigen [K07335]
- bmpA2 (LCRIS_01984): Lipoprotein A-antigen [K07335]
- LCRIS_01986: Sugar ABC transporter, permease protein [K23535]
- LCRIS_01987: Sugar ABC transporter, permease protein [K23536]
- LCRIS_01985: Sugar ABC transporter, ATP binding protein [K23537]
- pstS (LCRIS_00361): Phosphate ABC transporter, phosphate-binding protein [K02040]
- pstC (LCRIS_00362): Phosphate ABC transporter, permease protein [K02037]
- pstA (LCRIS_00363): Phosphate ABC transporter, permease protein [K02038]
- pstB1 (LCRIS_00364): Phosphate ABC transporter, ATP-binding protein [K02036; EC 7.3.2.1]
- pstB2 (LCRIS_00365): Phosphate ABC transporter, ATP-binding protein [K02036; EC 7.3.2.1]
- phnD1 (LCRIS_00016): Phosphonate ABC transporter, phosphonate-binding protein [K02044]
- phnD2 (LCRIS_00146): Phosphonate ABC transporter, phosphonate-binding protein [K02044]
- phnE1 (LCRIS_00148): Phosphonate ABC transporter, permease protein [K02042]
- phnE2 (LCRIS_00149): Phosphonate ABC transporter, permease protein [K02042]
- phnC (LCRIS_00147): Phosphonate ABC transporter, ATP-binding protein [K02041; EC 7.3.2.2]
- glnH1 (LCRIS_00577): Glutamine ABC transporter, glutamine-binding protein [K10039]
- glnH2 (LCRIS_00585): Glutamine ABC transporter, glutamine-binding protein [K10039]
- glnM (LCRIS_00586): Glutamine ABC transporter, permease protein [K10040]
- glnP2 (LCRIS_00587): Glutamine ABC transporter, permease protein [K10040]
- glnQ2 (LCRIS_00584): Glutamine ABC transporter, ATP-binding protein [K10041; EC 7.4.2.1]
- glnP1 (LCRIS_00125): Amino acid ABC transporter, amino acid-binding/permease protein [K17077, K23059]
- glnQ1 (LCRIS_00126): Amino acid ABC transporter, ATP-binding protein [K23060; EC 7.4.2.1]
- LCRIS_00098: Amino acid ABC transporter, permease component [K17073]
- LCRIS_00097: Amino acid ABC transporter, ATP-binding protein [K17076]
- metQ1 (LCRIS_00958): ABC transporter, substrate binding protein [K02073]
- metQ2 (LCRIS_01482): ABC-type metal ion transport system, substrate binding-protein/surface antigen [K02073]
- metI (LCRIS_00960): ABC transporter, permease protein [K02072]
- metN (LCRIS_00959): Methionine import ATP-binding protein metN [K02071]
- LCRIS_00200: Oligopeptide ABC transporter, oligopeptide-binding protein [K15580]
- LCRIS_00201: Oligopeptide ABC transporter, oligopeptide-binding protein [K15580]
- LCRIS_00513: Oligopeptide ABC transporter, oligopeptide-binding protein [K15580]
- oppA3 (LCRIS_01478): Oligopeptide ABC transporter, substrate binding protein [K15580]
- LCRIS_01693: Oligopeptide ABC transporter, oligopeptide-binding protein [K15580]
- oppB1 (LCRIS_00203): Oligopeptide ABC transporter, permease protein [K15581]
- oppC1 (LCRIS_00204): Oligopeptide ABC transporter, permease protein [K15582]
- oppD1 (LCRIS_00205): Oligopeptide ABC transporter, ATP-binding protein [K15583]
- oppF1 (LCRIS_00206): Oligopeptide ABC transporter, ATP-binding protein [K10823]
- cbiQ1 (LCRIS_00082): ABC transporter, permease protein [K16785]
- cbiQ2 (LCRIS_00327): Cobalt ABC transporter, permease protein [K16785]
- cbiQ3 (LCRIS_00974): Cobalt ABC transporter, permease protein [K16785]
- cbiO2 (LCRIS_00325): Cobalt import ATP-binding protein cbiO 1 [K16786; EC 7.-.-.-]
- cbiO3 (LCRIS_00326): Cobalt import ATP-binding protein cbiO 2 [K16787; EC 7.-.-.-]
- LCRIS_01156: putative protein without homology [K09692]
- mdlA (LCRIS_01291): ABC transporter, ATP-binding/permease protein [K18889]
- mdlB (LCRIS_01290): ABC transporter, ATP-binding/permease protein [K18890]
- LCRIS_00579: ABC transporter, ATP-binding/permease protein [K18891]
- LCRIS_00580: ABC transporter, ATP-binding/permease protein [K18892]
- LCRIS_01846: ABC-transporter, ATPase and permease components [K18887]
- LCRIS_01845: ABC-transporter, ATPase and permease components [K18888]
- LCRIS_01637: ABC transporter, ATP-binding protein CydC [K16012]
- LCRIS_01639: ABC transporter, ATP-binding protein CydD [K16013]
- LCRIS_00937: ABC transporter, ATP-binding protein [K19350]
- LCRIS_01378: ABC transporter, ATP-binding protein [K19350]
